Organism: Chlamydomonas reinhardtii
Source: MapMan bin assignment (MapMan 3, JGI v5.5)

Subgroup 1 (2):
CHLRE_18g749447v5 CHLRE_02g109550v5

MapMan bin: amino acid metabolism > synthesis > aspartate family > misc > homoserine > bifunctional aspartate kinase/homoserine dehydrogenase;amino acid metabolism
Parent bin: amino acid metabolism > synthesis > aspartate family > misc > homoserine
Child terms with annotated genes: amino acid metabolism > synthesis > aspartate family > misc > homoserine > bifunctional aspartate kinase/homoserine dehydrogenase;amino acid metabolism > synthesis (2)
